MapMan bin: Nucleotide metabolism > pyrimidines > de novo biosynthesis > UMP synthase
Species: Lonicera japonica
Database: MapMan bin assignment (PLAZA 5.0)
Identifier: 6.2.1.5
Parent bin: Nucleotide metabolism > pyrimidines > de novo biosynthesis

Genes assigned to this bin (1):
- Lj7A581T52
